Organism: Aquilegia oxysepala
Source: MapMan bin assignment (PLAZA 5.0)

Substrate-to-CDC48 bridging factor (1):
Aqoxy7G00039

MapMan bin: Protein homeostasis > ubiquitin-proteasome system > membrane-associated protein degradation > lipid droplet-associated protein degradation (LDAD)
Identifier: 19.2.4.4
Parent bin: Protein homeostasis > ubiquitin-proteasome system > membrane-associated protein degradation
Child terms with annotated genes: Protein homeostasis > ubiquitin-proteasome system > membrane-associated protein degradation > lipid droplet-associated protein degradation (LDAD) > substrate-to-CDC48 bridging factor (PUX10) (1)
